Organism: Homo sapiens

Components:
LIFR (Leukemia inhibitory factor receptor, UniProt P42702)
PAQR3 (Progestin and adipoQ receptor family member 3, UniProt Q6TCH7)
MARCHF1 (E3 ubiquitin-protein ligase MARCHF1, UniProt Q8TCQ1)
ZNRF3 (E3 ubiquitin-protein ligase ZNRF3, UniProt Q9ULT6)
TMEM98 (Transmembrane protein 98, UniProt Q9Y2Y6)

hu.MAP: huMAP3_11116.1
Evidence: machine learning method evidence used in automatic assertion (ECO:0008004)

Complex: Predicted complex LIFR-MARCHF1-PAQR3-TMEM98 and others
Complex Portal accession: CPX-19277